Organism: Helianthus annuus
Source: MapMan bin assignment (PLAZA 5.0)

Genes assigned to this bin (1):
- HanXRQChr03g0065041

MapMan bin: Secondary metabolism > phenolics > flavonoid biosynthesis > isoflavonoids > 2-hydroxyisoflavanone dehydratase
Identifier: 9.2.2.9.2
Parent bin: Secondary metabolism > phenolics > flavonoid biosynthesis > isoflavonoids
